Lipopolysaccharide biosynthesis in Pseudoduganella violacea

Class: Bacterial outer membrane biogenesis. Proteins placed by automatic annotation (unreviewed entries).

Member: 3-deoxy-8-phosphooctulonate synthase (EC 2.5.1.55). Genes: kdsA (FHS03_000676, A0A7W5FSE7)
  D-arabinose 5-phosphate + phosphoenolpyruvate + H2O = 3-deoxy-alpha-D-manno-2-octulosonate-8-phosphate + phosphate [RHEA:14053]
